Nucleotides and nucleic acids in Octadecabacter arcticus 238
Subsystem of EMBL GEMs Octadecabacter arcticus 238, a genome-scale metabolic model of Octadecabacter arcticus 238. It holds 6 reactions and 5 genes.
The model file names no subsystems; reactions are grouped by the subsystem or pathway that their identifiers have in BiGG, VMH, KEGG or MetaCyc, so a group may be only a fragment of its pathway.

1. 3  nucleotidase  3  AMP, EC 3.1.3.6
   H2O + 3'-AMP → Adenosine + Phosphate  (cytosol)
   Genes: WP_015496291.1

2. 3  nucleotidase  3  UMP, EC 3.1.3.6
   H2O + 3'-UMP → Phosphate + Uridine  (cytosol)
   Genes: WP_015496291.1

3. 3  nucleotidase  3  cMP, EC 3.1.3.6
   H2O + 3'-cmp → Cytidine + Phosphate  (cytosol)
   Genes: WP_015496291.1

4. 3  nucleotidase  guanosine 3  phosphate, EC 3.1.3.6
   H2O + 3'-GMP → Guanosine + Phosphate  (cytosol)
   Genes: WP_015496291.1

5. Phosphoribosylformylglycinamidine synthase, EC 6.3.5.3
   ATP + N2-Formyl-N1-(5-phospho-D-ribosyl)glycinamide + L-Glutamine + H2O → ADP + 2-(Formamido)-N1-(5-phospho-D-ribosyl)acetamidine + L-Glutamate + 2 H+ + Phosphate  (cytosol)
   Genes: WP_015494574.1 and WP_015494647.1 and WP_015494648.1

6. Uricase, EC 1.7.3.3
   2 H2O + O2 + Urate → Allantoin + CO2 + Hydrogen peroxide  (cytosol)
   Genes: WP_015494016.1

Genes: WP_015496291.1, WP_015494574.1, WP_015494647.1, WP_015494648.1, WP_015494016.1